# Vesicle trafficking > endocytic trafficking > clathrin-independent machinery > adapter protein (Flotillin)

Organism: Eragrostis curvula
Source: MapMan bin assignment (PLAZA 5.0)

Genes assigned to this bin (3):
- EJB05_21950
- EJB05_21949
- EJB05_55015

Identifier: 22.4.5.1
Parent bin: Vesicle trafficking > endocytic trafficking > clathrin-independent machinery
